Fatty acid biosynthesis in Tenuifilum thalassicum

Class: Lipid metabolism. Proteins placed by automatic annotation (unreviewed entries).

Member: beta-ketoacyl-[acyl-carrier-protein] synthase III (EC 2.3.1.180). Genes: fabH (FHG85_12195, A0A7D3XM80)
  malonyl-[ACP] + acetyl-CoA + H(+) = 3-oxobutanoyl-[ACP] + CO2 + CoA [RHEA:12080]
Member: 3-oxoacyl-[acyl-carrier-protein] reductase (EC 1.1.1.100). Genes: fabG (FHG85_06760, A0A7D3XKZ3)
  a (3R)-hydroxyacyl-[ACP] + NADP(+) = a 3-oxoacyl-[ACP] + NADPH + H(+) [RHEA:17397]
Member: beta-ketoacyl-[acyl-carrier-protein] synthase I (EC 2.3.1.41); beta-ketoacyl-[acyl-carrier-protein] synthase II (EC 2.3.1.179). Genes: fabF (FHG85_12760, A0A7D4BLQ6)
  a fatty acyl-[ACP] + malonyl-[ACP] + H(+) = a 3-oxoacyl-[ACP] + holo-[ACP] + CO2 [RHEA:22836]
  (9Z)-hexadecenoyl-[ACP] + malonyl-[ACP] + H(+) = 3-oxo-(11Z)-octadecenoyl-[ACP] + holo-[ACP] + CO2 [RHEA:55040]
Other members. Genes: acpP (FHG85_12755, A0A7D4BG62)
